# Cellular respiration > oxidative phosphorylation > NADH dehydrogenase complex > module N (electron input) > component NQO3

Organism: Brachypodium distachyon
Source: MapMan bin assignment (PLAZA 5.0)

Genes assigned to this bin (1):
- LOC100844331 (NADH dehydrogenase [ubiquinone] iron-sulfur protein 1, mitochondrial)

Identifier: 2.4.1.1.3
Parent bin: Cellular respiration > oxidative phosphorylation > NADH dehydrogenase complex > module N (electron input)
